Organism: Durio zibethinus
Source: MapMan bin assignment (PLAZA 5.0)

Genes assigned to this bin (5):
Duzib168G1901, Duzib138G0450, Duzib150G1076, Duzib211G0025, Duzib170G0068

MapMan bin: Phytohormone action > brassinosteroid > perception and signal transduction > protein phosphatase (BSU/BSL)
Identifier: 11.3.2.2
Parent bin: Phytohormone action > brassinosteroid > perception and signal transduction
